Alternate Carbon Metabolism in Proteocatella sphenisci DSM 23131
Subsystem of EMBL GEMs Proteocatella sphenisci DSM 23131, a genome-scale metabolic model of Proteocatella sphenisci DSM 23131. It holds 77 reactions and 50 genes.
The model file names no subsystems; reactions are grouped by the subsystem or pathway that their identifiers have in BiGG, VMH, KEGG or MetaCyc, so a group may be only a fragment of its pathway.

1. 3-hydroxycinnamate hydroxylase, EC 1.14.13.127
   3-hydroxycinnamic acid + H+ + NADH + O2 → 2,3-dihydroxicinnamic acid + H2O + NAD+  (cytosol)

2. 2,3-dihydroxycinnamate 1,2-dioxygenase, EC 1.13.11.16
   2,3-dihydroxicinnamic acid + O2 → H+ + 2-hydroxy-6-ketononatrienedioate  (cytosol)

3. 2-hydroxy-6-ketononotrienedioate hydrolase, EC 3.7.1.14
   H2O + 2-hydroxy-6-ketononatrienedioate → Fumarate + H+ + 2-Oxopent-4-enoate  (cytosol)
   Genes: WP_028829128.1

4. 2-oxopent-4-enoate hydratase, EC 4.2.1.80
   H2O + 2-Oxopent-4-enoate → 4-Hydroxy-2-oxopentanoate  (cytosol)

5. 4-hydroxy-2-oxopentanoate aldolase, EC 4.1.3.39
   4-Hydroxy-2-oxopentanoate → Acetaldehyde + Pyruvate  (cytosol)
   Genes: WP_028828644.1

6. Arabinose-5-phosphate isomerase, EC 5.3.1.13
   D-Ribulose 5-phosphate ⇌ D-Arabinose 5-phosphate  (cytosol)

7. Acetyl-CoA:acetoacetyl-CoA transferase, EC 2.8.3.8
   Acetoacetate + Acetyl-CoA → Acetoacetyl-CoA + Acetate  (cytosol)
   Genes: WP_028828621.1 and WP_028828622.1

8. Alcohol dehydrogenase (methanol), EC 1.1.1.244
   Methanol + NAD+ ⇌ Formaldehyde + H+ + NADH  (cytosol)
   Genes: WP_051188457.1

9. Alcohol dehydrogenase (glycerol), EC 1.1.1.72
   D-Glyceraldehyde + H+ + NADH ⇌ Glycerol + NAD+  (cytosol)
   Genes: WP_036931881.1

10. Glycerol kinase, EC 2.7.1.30
   ATP + Glycerol → ADP + Glycerol 3-phosphate + H+  (cytosol)
   Genes: WP_028830227.1

11. Glycerol-3-phosphate dehydrogenase (NADP), EC 1.1.1.94
   Glycerol 3-phosphate + NADP+ ⇌ Dihydroxyacetone phosphate + H+ + NADPH  (cytosol)
   Genes: WP_028830037.1

12. Tagatose-bisphosphate aldolase, EC 4.1.2.40
   D-Tagatose 1,6-biphosphate ⇌ Dihydroxyacetone phosphate + Glyceraldehyde 3-phosphate  (cytosol)

13. Glycerol-3-phosphatase, EC 3.1.3.21
   Glycerol 3-phosphate + H2O → Glycerol + Phosphate  (cytosol)
   Genes: WP_028828546.1

14. Alcohol dehydrogenase (butanol), EC 1.1.1, 1.1.1.-
   NAD+ + Butanol ⇌ Butanal + H+ + NADH  (cytosol)
   Genes: WP_036931881.1

15. Butyraldehyde:ferredoxin oxidoreductase
   Butanal + H2O + Ferredoxin (oxidized form 4:2) ⇌ Butyrate (n-C4:0) + 3 H+ + Ferredoxin (reduced form 4:2)  (cytosol)

16. Acetyl-CoA:butyrate-CoA transferase, EC 2.8.3.8
   Acetyl-CoA + Butyrate (n-C4:0) → Acetate + Butanoyl-CoA  (cytosol)
   Genes: WP_028828621.1 and WP_028828622.1

17. Pyruvate synthase
   2-Oxobutanoate + CoA + Ferredoxin (oxidized form 4:2) ⇌ CO2 + H+ + Propanoyl-CoA + Ferredoxin (reduced form 4:2)  (cytosol)

18. Phosphate acetyltransferase, EC 2.3.1.8
   Phosphate + Propanoyl-CoA → CoA + Propanoyl phosphate  (cytosol)
   Genes: WP_028829606.1

19. Propionate kinase, EC 2.7.2.15
   ADP + Propanoyl phosphate ⇌ ATP + Propionate (n-C3:0)  (cytosol)
   Genes: WP_028829125.1

20. Acetate-CoA ligase (ADP-forming), EC 6.2.1.13
   ATP + CoA + Propionate (n-C3:0) → ADP + Phosphate + Propanoyl-CoA  (cytosol)

21. N-acetyl-D-mannosamine kinase, EC 2.7.1.60
   N-Acetyl-D-mannosamine + ATP → N-Acetyl-D-mannosamine 6-phosphate + ADP + H+  (cytosol)
   Genes: WP_036931271.1

22. N-acetylmannosamine 6-phosphate epimerase, EC 5.1.3.9
   N-Acetyl-D-mannosamine 6-phosphate ⇌ N-Acetyl-D-glucosamine 6-phosphate  (cytosol)

23. N-acetylglucosamine-6-phosphate deacetylase, EC 3.5.1.25
   N-Acetyl-D-glucosamine 6-phosphate + H2O → Acetate + D-Glucosamine 6-phosphate  (cytosol)
   Genes: WP_028829850.1

24. Glucosamine-6-phosphate deaminase, EC 3.5.99.6
   D-Glucosamine 6-phosphate + H2O → D-Fructose 6-phosphate + Ammonium  (cytosol)
   Genes: WP_028829059.1

25. D-fructose 6-phosphate phosphatase
   D-Fructose 6-phosphate + H2O → D-Fructose + Phosphate  (cytosol)
   Genes: WP_028828546.1

26. Hexokinase (D-fructose:ATP), EC 2.7.1.4
   ATP + D-Fructose → ADP + D-Fructose 6-phosphate + H+  (cytosol)

27. L-fucose isomerase, EC 5.3.1.3
   D Arabinose ⇌ D-Ribulose  (cytosol)
   Genes: WP_036931285.1

28. Arginine deiminase, EC 3.5.3.6
   L-Arginine + H2O → L-Citrulline + Ammonium  (cytosol)
   Genes: WP_028829176.1 or WP_028829584.1

29. 3,5-cyclic-nucleotide phosphodiesterase
   H2O + Cyclic diguanosine monophosphate → H+ + 5-Phosphoguanylyl(3->5)guanosine  (cytosol)
   Genes: WP_028828569.1 or WP_028828829.1 or WP_028829506.1 or WP_036931780.1 or WP_051188609.1 or WP_084502797.1 or WP_084502832.1

30. Diacetylchitobiose-6-phosphate hydrolase
   Diacetylchitobiose-6-phosphate + H2O → N-Acetyl-D-glucosamine + N-Acetyl-D-glucosamine 6-phosphate  (cytosol)

31. 2-dehydro-3-deoxygluconokinase, EC 2.7.1.45
   2-Dehydro-3-deoxy-D-gluconate + ATP → 2-Dehydro-3-deoxy-D-gluconate 6-phosphate + ADP + H+  (cytosol)
   Genes: WP_028828643.1

32. Deoxyribokinase, EC 2.7.1.15
   ATP + Deoxyribose → 2-Deoxy-D-ribose 5-phosphate + ADP + H+  (cytosol)
   Genes: WP_028830253.1

33. Deoxyribose-phosphate aldolase, EC 4.1.2.4
   2-Deoxy-D-ribose 5-phosphate → Acetaldehyde + Glyceraldehyde 3-phosphate  (cytosol)
   Genes: WP_028830122.1

34. Phosphopentomutase 2 (deoxyribose), EC 5.4.2.7
   2-Deoxy-D-ribose 1-phosphate ⇌ 2-Deoxy-D-ribose 5-phosphate  (cytosol)

35. Beta-fructofuranosidase, EC 3.2.1.26
   H2O + Sucrose 6-phosphate → D-Fructose + D-Glucose 6-phosphate  (cytosol)
   Genes: WP_028828396.1

36. Phosphoglucomutase, EC 5.4.2.5
   D-Glucose 1-phosphate ⇌ D-Glucose 6-phosphate  (cytosol)
   Genes: WP_028829445.1

37. Fructose-1-phosphate kinase, EC 2.7.1.56
   ATP + D-Fructose 1-phosphate → ADP + D-Fructose 1,6-bisphosphate + H+  (cytosol)

38. A-galactosidase (melibiose), EC 3.2.1.22
   H2O + Melibiose → D-Galactose + D-Glucose  (cytosol)
   Genes: WP_051188403.1

39. Galactokinase, EC 2.7.1.6
   ATP + D-Galactose ⇌ ADP + Alpha-D-Galactose 1-phosphate + H+  (cytosol)
   Genes: WP_028829520.1

40. Galactitol-1-phosphate dehydrogenase, EC 1.1.1.251, 1.1.1.
   Galactitol 1-phosphate + NAD+ ⇌ H+ + NADH + D-Tagatose 6-phosphate  (cytosol)

41. Phosphofructokinase, EC 2.7.1.56
   ATP + D-Tagatose 6-phosphate → ADP + H+ + D-Tagatose 1,6-biphosphate  (cytosol)
   Genes: WP_028828423.1

42. 3-hydroxyadipyl-CoA dehydrogenase (NAD+), EC 1.1.1.35
   (3S)-3-Hydroxyadipyl-CoA + NAD+ ⇌ H+ + NADH + 3-Oxoadipyl-CoA  (cytosol)
   Genes: WP_028829375.1

43. Acetyl-CoA:hexanoate-CoA transferase, EC 2.8.3.8
   Acetyl-CoA + Hexanoate (n-C6:0) → Acetate + Hexanoyl-CoA (n-C6:0CoA)  (cytosol)
   Genes: WP_028828621.1 and WP_028828622.1

44. L-idonate 5-dehydrogenase, EC 1.1.1.366
   5-Dehydro-D-gluconate + H+ + NADH ⇌ L-Idonate + NAD+  (cytosol)

45. Ketoinositol reductase
   Myo-Inositol + NADP+ ⇌ H+ + NADPH + 2-Inosose  (cytosol)

46. Methylmalonyl-CoA mutase, EC 5.4.99.2
   Succinyl-CoA → (R)-Methylmalonyl-CoA  (cytosol)
   Genes: WP_028828601.1 and WP_028828602.1

47. Methylmalonyl-CoA epimerase, EC 5.1.99.1
   (R)-Methylmalonyl-CoA ⇌ (S)-Methylmalonyl-CoA  (cytosol)
   Genes: WP_028828599.1

48. Methylmalonyl-CoA decarboxylase, EC 4.1.1.9
   H+ + (S)-Methylmalonyl-CoA → CO2 + Propanoyl-CoA  (cytosol)

49. 2-Oxobutanoate formate lyase, EC 2.3.1.54
   2-Oxobutanoate + CoA → Formate + Propanoyl-CoA  (cytosol)
   Genes: WP_028828426.1 or (WP_028828426.1 and WP_084502763.1) or (WP_028830117.1 and WP_028830118.1)

50. Formyl-CoA Transferase, EC 2.8.3.16
   Formyl-CoA + Oxalate ⇌ Formate + Oxalyl-CoA  (cytosol)
   Genes: WP_028829739.1

51. Oxalyl-CoA decarboxylase, EC 4.1.1.8
   H+ + Oxalyl-CoA → CO2 + Formyl-CoA  (cytosol)

52. Phenylacetate-CoA ligase, EC 6.2.1.30
   ATP + CoA + Phenylacetic acid → AMP + Phenylacetyl-CoA + Diphosphate  (cytosol)
   Genes: WP_036931877.1

53. Phosphomannomutase, EC 5.4.2.8
   D-Mannose 1-phosphate ⇌ D-Mannose 6-phosphate  (cytosol)
   Genes: WP_028828934.1

54. Mannose 6-phosphate phosphatase
   H2O + D-Mannose 6-phosphate → D-Mannose + Phosphate  (cytosol)
   Genes: WP_028828546.1

55. Hexokinase (D-mannose:ATP), EC 2.7.1.7
   ATP + D-Mannose → ADP + H+ + D-Mannose 6-phosphate  (cytosol)

56. Phosphopentomutase, EC 5.4.2, 5.4.2.2, 5.4.2.7
   Alpha-D-Ribose 1-phosphate ⇌ Alpha-D-Ribose 5-phosphate  (cytosol)

57. Ribose 5-phosphate phosphatase
   H2O + Alpha-D-Ribose 5-phosphate → Phosphate + D-Ribose  (cytosol)
   Genes: WP_028828546.1

58. Ribokinase, EC 2.7.1.15
   ATP + D-Ribose → ADP + H+ + Alpha-D-Ribose 5-phosphate  (cytosol)
   Genes: WP_028830253.1

59. Ribose 1-phosphokinase
   ATP + Alpha-D-Ribose 1-phosphate → ADP + H+ + D-Ribose 1,5-bisphosphate  (cytosol)

60. Ribose-1,5-bisphosphokinase, EC 2.7.4.23
   ATP + D-Ribose 1,5-bisphosphate → ADP + 5-Phospho-alpha-D-ribose 1-diphosphate  (cytosol)

61. Sucrose hydrolyzing enzyme, EC 3.2.1.48
   H2O + Sucrose → D-Fructose + D-Glucose  (cytosol)
   Genes: WP_028828396.1

62. UDPglucose 4-epimerase, EC 5.1.3.2
   UDPglucose ⇌ UDPgalactose  (cytosol)
   Genes: WP_028828649.1 or WP_028828654.1 or WP_028828983.1 or WP_028829519.1 or WP_028830081.1

63. Amylomaltase (maltotriose), EC 2.4.1.25
   Maltose + Maltotriose → D-Glucose + Maltotetraose  (cytosol)
   Genes: WP_084502786.1

64. Amylomaltase (maltotetraose), EC 2.4.1.25
   Maltose + Maltotetraose → D-Glucose + Maltopentaose  (cytosol)
   Genes: WP_084502786.1

65. Amylomaltase (maltopentaose), EC 2.4.1.25
   Maltose + Maltopentaose → D-Glucose + Maltohexaose  (cytosol)
   Genes: WP_084502786.1

66. Amylomaltase (maltohexaose), EC 2.4.1.25
   Maltose + Maltohexaose → D-Glucose + Maltoheptaose  (cytosol)
   Genes: WP_084502786.1

67. Maltodextrin glucosidase (maltoheptaose), EC 3.2.1.20
   H2O + Maltoheptaose → D-Glucose + Maltohexaose  (cytosol)
   Genes: WP_051188403.1

68. Maltodextrin glucosidase (maltohexaose), EC 3.2.1.20
   H2O + Maltohexaose → D-Glucose + Maltopentaose  (cytosol)
   Genes: WP_051188403.1

69. Maltodextrin glucosidase (maltopentaose), EC 3.2.1.74
   H2O + Maltopentaose → D-Glucose + Maltotetraose  (cytosol)
   Genes: WP_051188403.1

70. Maltodextrin glucosidase (maltotetraose)
   H2O + Maltotetraose → D-Glucose + Maltotriose  (cytosol)
   Genes: WP_051188403.1

71. Maltodextrin glucosidase (maltotriose), EC 3.2.1.20
   H2O + Maltotriose → D-Glucose + Maltose  (cytosol)
   Genes: WP_051188403.1

72. Maltose trehalose isomerase, EC 5.4.99.16
   Trehalose ⇌ Maltose  (cytosol)

73. Maltodextrin phosphorylase (maltopentaose), EC 2.4.1.1
   Maltopentaose + Phosphate ⇌ D-Glucose 1-phosphate + Maltotetraose  (cytosol)
   Genes: WP_028828710.1

74. Maltodextrin phosphorylase (maltohexaose), EC 2.4.1.1
   Maltohexaose + Phosphate ⇌ D-Glucose 1-phosphate + Maltopentaose  (cytosol)
   Genes: WP_028828710.1

75. Maltodextrin phosphorylase (maltoheptaose), EC 2.4.1.1
   Maltoheptaose + Phosphate ⇌ D-Glucose 1-phosphate + Maltohexaose  (cytosol)
   Genes: WP_028828710.1

76. Maltooligosyltrehalose synthase (maltohexaose)
   Maltohexaose → Maltotetraosyltrehalose  (cytosol)

77. Maltooligosyltrehalose trehalohydrolase (maltotetraosyltrehalose)
   H2O + Maltotetraosyltrehalose → Maltotetraose + Trehalose  (cytosol)

Genes: WP_028828621.1, WP_028828622.1, WP_028829850.1, WP_051188457.1, WP_036931881.1, WP_084502786.1, WP_036931271.1, WP_036931285.1, WP_028829176.1, WP_028829584.1, WP_028828569.1, WP_028828829.1, WP_028829506.1, WP_036931780.1, WP_051188609.1, WP_084502797.1, WP_084502832.1, WP_028828643.1, WP_028830253.1, WP_028830122.1, WP_028828546.1, WP_028828396.1, WP_028829739.1, WP_028830037.1, WP_028829059.1, WP_028829520.1, WP_051188403.1, WP_028830227.1, WP_028829375.1, WP_028829128.1, WP_028828644.1, WP_028828710.1, WP_028828599.1, WP_028828601.1, WP_028828602.1, WP_028828426.1, WP_084502763.1, WP_028830117.1, WP_028830118.1, WP_036931877.1, WP_028828423.1, WP_028829445.1, WP_028828934.1, WP_028829125.1, WP_028829606.1, WP_028828649.1, WP_028828654.1, WP_028828983.1, WP_028829519.1, WP_028830081.1